Organism: Maliibacterium massiliense Marseille-P3954, genome GCF_900604345.1 (Clostridia); 6 of 16 orthologous groups of one pathway present.

- RpoA, DNA-directed RNA polymerase, alpha subunit/40 kD subunit (COG0202): ED704_RS07350 (WP_122012821.1, 315 aa)
- RpoB, DNA-directed RNA polymerase, beta subunit/140 kD subunit (COG0085): ED704_RS07165 (WP_122013663.1, 1239 aa)
- RpoD, DNA-directed RNA polymerase, sigma subunit (sigma70/sigma32) (COG0568): ED704_RS01840 (WP_122011869.1, 372 aa)
- RpoE, DNA-directed RNA polymerase specialized sigma subunit, sigma24 family (COG1595): ED704_RS01075 (WP_122011734.1, 204 aa), ED704_RS03660 (WP_021661435.1, 146 aa), ED704_RS03760 (WP_122012198.1, 153 aa), ED704_RS04875 (WP_122012396.1, 168 aa), ED704_RS05060 (WP_162990737.1, 163 aa), ED704_RS06905 (WP_243108432.1, 167 aa), ED704_RS08760 (WP_122013069.1, 209 aa), ED704_RS09340 (WP_122013170.1, 285 aa)
- RpoZ, DNA-directed RNA polymerase, subunit K/omega (COG1758): ED704_RS10235 (WP_122013309.1, 68 aa)
- RPC10, DNA-directed RNA polymerase, subunit RPC12/RpoP, contains C4-type Zn-finger (COG1996): ED704_RS05910 (WP_122012583.1, 800 aa), ED704_RS06140 (WP_122012622.1, 440 aa)
Not found in this genome: RpoC (COG0086), RpoE (COG3343), RpoEps (COG5503), RpoF (COG1460), RpoN (COG1508), FliA (COG1191), RPB5 (COG2012), RPB7 (COG1095), RPB9 (COG1594), RPB11 (COG1761)

Pathway or system: RNA polymerase.
